Organism: Velocimicrobium porci. Proteins placed by automatic annotation (unreviewed entries).

Sub-pathway: dimethylallyl diphosphate from (2E)-4-hydroxy-3-methylbutenyl diphosphate
Step 1 of 1: 4-hydroxy-3-methylbut-2-enyl diphosphate reductase (EC 1.17.7.4). Genes: ispH (FYJ58_05630, A0A6L5XXV7)
  isopentenyl diphosphate + 2 oxidized [2Fe-2S]-[ferredoxin] + H2O = (2E)-4-hydroxy-3-methylbut-2-enyl diphosphate + 2 reduced [2Fe-2S]-[ferredoxin] + 2 H(+) [RHEA:24488]
  dimethylallyl diphosphate + 2 oxidized [2Fe-2S]-[ferredoxin] + H2O = (2E)-4-hydroxy-3-methylbut-2-enyl diphosphate + 2 reduced [2Fe-2S]-[ferredoxin] + 2 H(+) [RHEA:24825]

Pathway: dimethylallyl diphosphate biosynthesis (isoprenoid biosynthesis) in Velocimicrobium porci.
